EMBL GEMs Desulfobacter vibrioformis DSM 8776, a genome-scale metabolic model of Desulfobacter vibrioformis DSM 8776: subsystems with one or two reactions
The model file names no subsystems; reactions are grouped by the subsystem or pathway that their identifiers have in BiGG, VMH, KEGG or MetaCyc, so a group may be only a fragment of its pathway.

Ubiquinone and other terpenoid-quinone biosynthesis
1. 2 succinyl 6 hydroxy 2 4 cyclohexadiene 1 carboxylate synthase, EC 2.2.1.9, 2.5.1.64, 4.1.1.71
   2-Oxoglutarate + H+ + Isochorismate => 2-Succinyl-6-hydroxy-2,4-cyclohexadiene-1-carboxylate + CO2 + Pyruvate  (cytosol)
   Genes: WP_035239609.1

Aromatic Acid Breakdown
1. HPA permease
   H+ [periplasm] + 3 Hydroxyphenylacetic acid [periplasm] => H+ [cytosol] + 3 Hydroxyphenylacetic acid [cytosol]
   Genes: WP_035237889.1
2. HPA monooxygenase, EC 1.14.14.9
   H+ + NADH + O2 + 3 Hydroxyphenylacetic acid => H2O + NAD+ + 3-4-Dihydroxyphenylacetate  (cytosol)
   Genes: WP_035239161.1 and WP_035239635.1

Benzoate degradation
1. 3-oxoadipyl-CoA thiolase, EC 2.3.1.174
   CoA + 3-Oxoadipyl-CoA => Acetyl-CoA + Succinyl-CoA  (cytosol)
   Genes: WP_035238344.1

Aminosugars metabolism
1. Phosphoacetylglucosamine mutase, EC 5.4.2.3
   N-Acetyl-D-glucosamine 6-phosphate <=> N-Acetyl-D-glucosamine 1-phosphate  (cytosol)

Propanoate metabolism
1. Acetyl-CoA synthase (propionate), EC 6.2.1.17
   ATP + CoA + Propionate (n-C3:0) => AMP + Propanoyl-CoA + Diphosphate  (cytosol)
   Genes: WP_035237353.1 or WP_035239235.1
2. Propionyl-CoA carboxylase, EC 6.4.1.3
   ATP + Bicarbonate + Propanoyl-CoA => ADP + H+ + (S)-Methylmalonyl-CoA + Phosphate  (cytosol)
   Genes: WP_035238252.1

Nucleotides and nucleic acids
1. Deoxycytidine kinase, EC 2.7.1.145, 2.7.1.213, 2.7.1.74
   ATP + Deoxycytidine => ADP + DCMP + H+  (cytosol)

Thiamine metabolism
1. 4 amino 5 hydroxymethyl 2 methylpyrimidine synthetase
   5-amino-1-(5-phospho-D-ribosyl)imidazole + 2 H+ => 4-Amino-5-hydroxymethyl-2-methylpyrimidine + Glycolaldehyde + Phosphate  (cytosol)

Redox Metabolism
1. Aldehyde dehydrogenase  formaldehyde  NAD, EC 1.2.1.46
   Formaldehyde + H2O + NAD+ => Formate + 2 H+ + NADH  (cytosol)
   Genes: WP_035239687.1

Tryptophan metabolism
1. Aldehyde dehydrogenase (indole-3-acetaldehyde, NAD), EC 1.2.1.3
   H2O + NAD+ + Indole 3 acetaldehyde => 2 H+ + NADH + Indole 3 acetate  (cytosol)
2. Tryptophan transaminase, EC 2.6.1.27
   2-Oxoglutarate + L-Tryptophan <=> L-Glutamate + Indolepyruvate  (cytosol)
   Genes: WP_035235354.1

Urea cycle/amino group metabolism
1. Arginase, EC 3.5.3.1
   L-Arginine + H2O => Ornithine + Urea  (cytosol)
   Genes: WP_051958104.1

Coenzymes and prosthetic groups
1. Biotin synthase, EC 2.8.1.6
   Dethiobiotin + 2 Sulfur => Biotin + H+ + Hydrogen sulfide  (cytosol)
   Genes: WP_035239203.1

Aromatic Compounds Degradation, Toluene Pathway
1. Catechol 2 3 dioxygenase, EC 1.13.11.2
   O2 + Catechol => 2-Hydroxymuconate semialdehyde  (cytosol)
2. 2 hydroxymuconic semi aldehyde, EC 3.7.1.9
   H2O + 2-Hydroxymuconate semialdehyde => Formate + 2 H+ + 2-Oxopent-4-enoate  (cytosol)
   Genes: WP_035235344.1

Pyrimidine metabolism
1. DCMP deaminase, EC 3.5.4.12
   DCMP + H+ + H2O <=> DUMP + Ammonium  (cytosol)
   Genes: WP_035242610.1
2. Nucleoside-triphosphatase (UTP), EC 3.6.1.5
   H2O + UTP => H+ + Phosphate + UDP  (cytosol)
   Genes: WP_035241394.1

Folate biosynthesis
1. Dihydroneopterin aldolase
   Dihydroneopterin => Glycolaldehyde + 2 Amino 4 hydroxy 6 hydroxymethyl 7 8 dihydropteridine  (cytosol)
   Genes: WP_035242464.1
2. PABB, EC 2.6.1.85
   Chorismate + Ammonium => 4-amino-4-deoxychorismate + H2O  (cytosol)

UTP/CTP de novo Synthesis
1. DHORD3, EC 1.3.3.1
   (S)-Dihydroorotate + Menaquinone 6 <=> Orotate + Menaquinol 6  (cytosol)

Polyprenyl Metabolism
1. Decaprenyl synthase, EC 2.5.1.91
   Farnesyl diphosphate + 7 Isopentenyl diphosphate => 7 Diphosphate + All trans Decaprenyl diphosphate  (cytosol)
   Genes: WP_084691718.1
2. Undecaprenyl-diphosphate synthase
   Isopentenyl diphosphate + All trans Decaprenyl diphosphate => Diphosphate + Undecaprenyl diphosphate  (cytosol)
   Genes: WP_084691718.1

Pyrimidine catabolism
1. Dihydrouracil dehydrogenase (NADP), EC 1.3.1.2
   5,6-dihydrouracil + NADP+ <=> H+ + NADPH + Uracil  (cytosol)
   Genes: WP_035238285.1

Fatty Acid Metabolism
1. FAS200
   3 H+ + Malonyl-CoA + 2 NADPH + Octadecanoate (n-C18:0) => CO2 + CoA + H2O + 2 NADP+ + Arachidic acid  (cytosol)

Fatty acid synthesis
1. Fatty acid biosynthesis (n-C20:0)
   3 H+ + Malonyl-[acyl-carrier protein] + 2 NADPH + Octadecanoyl-ACP (n-C18:0ACP) => Acyl carrier protein + CO2 + H2O + 2 NADP+ + Eicosanoyl-ACP (n-C20:0)  (cytosol)

Fructose and mannose metabolism
1. D Fructose 1 phosphate D glyceraldehyde 3 phosphate lyase, EC 4.1.2.13
   D-Fructose 1-phosphate <=> Dihydroxyacetone phosphate + D-Glyceraldehyde  (cytosol)
2. Mannose 1 phosphate guanylyltransferase, EC 2.7.7.13
   GTP + H+ + D-Mannose 1-phosphate => GDP-D-mannose + Diphosphate  (cytosol)
   Genes: WP_035236889.1 or WP_035238077.1

Wood Ljungadhl Pathway
1. Formate Dehydrogenase(Ferredoxin dependent)
   CO2 + H+ + Ferredoxin (reduced form 4:2) => Formate + Ferredoxin (oxidized form 4:2)  (cytosol)
   Genes: WP_051957824.1
2. 5,10-methylenetetrahydrofolate reductase (Ferredoxin) Electron bifurcating
   H+ + 5,10-Methylenetetrahydrofolate + 2 NADH + Ferredoxin (oxidized form 4:2) <=> 5-Methyltetrahydrofolate + 2 NAD+ + Ferredoxin (reduced form 4:2)  (cytosol)
   Genes: WP_035236414.1 and WP_035236416.1

Phosphate and sulfur
1. FMN dependent monooxygenase  taurine
   O2 + Taurine + Flavin mononucleotide reduced => FMN + H+ + H2O + Sulfite + Aminoacetaldehyde  (cytosol)

Membrane bioenergetics
1. FMN reductase  NADPH dependent
   FMN + H+ + NADPH => NADP+ + Flavin mononucleotide reduced  (cytosol)

Glycine, serine and threonine metabolism
1. Glycine-cleavage complex, EC 1.4.4.2
   Glycine + H+ + Lipoylprotein => CO2 + S Aminomethyldihydrolipoylprotein  (cytosol)
   Genes: (WP_035242553.1 and WP_035242555.1) or (WP_035242553.1 and WP_035242555.1 and WP_035242557.1 and WP_035242564.1)

One carbon pool by folate
1. Glycine cleavage complex, EC 2.1.2.10
   5,6,7,8-Tetrahydrofolate + S Aminomethyldihydrolipoylprotein => 5,10-Methylenetetrahydrofolate + Ammonium + Dihydrolipolprotein  (cytosol)
   Genes: WP_035242559.1 or (WP_035242557.1 and WP_035242559.1)

Glycerolipid metabolism
1. D-Glyceraldehyde dehydrogenase, EC 1.2.1.3
   D-Glyceraldehyde + H2O + NAD+ => (R)-Glycerate + 2 H+ + NADH  (cytosol)
   Genes: WP_035239687.1

Glutathione metabolism
1. Glutathione peridoxase, EC 1.11.1.9
   2 Reduced glutathione + Hydrogen peroxide => Oxidized glutathione + 2 H2O  (cytosol)
   Genes: WP_035236535.1
2. 5-Oxoproline amidohydrolase (ATP-hydrolysing) (ir), EC 3.5.2.9
   ATP + 2 H2O + 5-Oxoproline => ADP + L-Glutamate + H+ + Phosphate  (cytosol)
   Genes: WP_035237638.1

Other Amino Acid Metabolism
1. G glutamyltransferase, EC 2.3.2.2
   L-Alanine + Reduced glutathione => Cys-Gly + 5 L Glutamyl L alanine  (cytosol)

Nitrite metabolism
1. Hydroxylamine reductase, EC 1.7.99.1
   2 H+ + NADH + Hydroxylamine => H2O + NAD+ + Ammonium  (cytosol)
   Genes: WP_035235859.1

Tyrosine metabolism
1. 2-hydroxyhepta-2,4-diene-1,7-dioate isomerase
   2-Hydroxyhepta-2-4-dienedioate <=> 2-Oxohept-3-ene-1,7-dioate  (cytosol)
   Genes: WP_035238050.1 or WP_035241598.1

Inositol phosphate metabolism
1. Myo Inositol 1 phosphate synthase, EC 5.5.1.4
   D-Glucose 6-phosphate => 1D-myo-Inositol 1-phosphate  (cytosol)
   Genes: WP_035239854.1

Mannitol Metabolism
1. Mannitol dehydrogenase (fructose), EC 1.1.1.67
   NAD+ + D-Mannitol => D-Fructose + H+ + NADH  (cytosol)
2. Mannitol dehydrogenase, EC 1.1.1.255
   NAD+ + D-Mannitol <=> H+ + D-Mannose + NADH  (cytosol)

NAD Metabolism
1. Nicotinate-mononucleotide adenylyltransferase, EC 6.3.5.1
   ATP + Deamino-NAD+ + L-Glutamine + H2O => AMP + L-Glutamate + H+ + NAD+ + Diphosphate  (cytosol)
   Genes: WP_035235903.1

Nicotinate and nicotinamide metabolism
1. NAPRTase, EC 2.4.2.11
   H+ + Nicotinate + 5-Phospho-alpha-D-ribose 1-diphosphate => Nicotinate D-ribonucleotide + Diphosphate  (cytosol)
   Genes: WP_035235233.1

Other
1. Ammomnium proton dissociation
   H+ + Ammonia <=> Ammonium  (cytosol)
   Genes: none (spontaneous)

Nitrogen metabolism
1. Nitrate reductase (Menaquinol-8) (periplasm), EC 1.7.99.4
   Menaquinol 8 [cytosol] + Nitrate [periplasm] => Menaquinone 8 [cytosol] + H2O [periplasm] + Nitrite [periplasm]

Biomass and maintenance functions
1. Nucleoside-triphosphatase (ATP), EC 3.6.4.9
   ATP + H2O => ADP + H+ + Phosphate  (cytosol)
   Genes: WP_035236145.1 or WP_051957980.1
2. ATP maintenance requirement, EC 3.6.1.15, 3.6.1.3, 3.6.1.5
   ATP + H2O => ADP + H+ + Phosphate  (cytosol)
   Genes: none (spontaneous)

Nitrate Reduction Pathway
1. Nitrite Reductase (hydroxylamine forming)
   5 H+ + Nitrite + 2 Ferredoxin (reduced form 4:2) => H2O + 2 Ferredoxin (oxidized form 4:2) + Hydroxylamine  (cytosol)

Gluconeogenesis
1. Pyruvate dehydrogenase (lipoamide), EC 1.2.4.1
   H+ + Pyruvate + Lipoamide => CO2 + S-Acetyldihydrolipoamide  (cytosol)
2. Pyruvate dehydrogenase (dihydrolipoamide) reversible, EC 2.3.1.12
   CoA + S-Acetyldihydrolipoamide <=> Acetyl-CoA + Dihydrolipoamide  (cytosol)

Respiration
1. Polyphosphate kinase
   ATP + Diphosphate => ADP + Inorganic triphosphate  (cytosol)
   Genes: WP_035235584.1 or WP_035240655.1
2. Polyphosphate kinase
   ATP + Phosphate => ADP + Diphosphate  (cytosol)
   Genes: WP_035240655.1

Glycogen and sucrose metabolism
1. Sucrose phosphate synthase, EC 2.4.1.14
   D-Fructose 6-phosphate + UDPglucose => H+ + Sucrose 6-phosphate + UDP  (cytosol)
   Genes: WP_035238191.1
2. Sucrose-phosphate phosphatase, EC 3.1.3.24
   H2O + Sucrose 6-phosphate => Phosphate + Sucrose  (cytosol)
   Genes: WP_035239414.1

Oxidoreduction of electron transfer metabolites
1. Succinyl-coA reductase (NADPH), EC 1.2.1.76
   H+ + NADPH + Succinyl-CoA <=> CoA + NADP+ + Succinic semialdehyde  (cytosol)
   Genes: WP_035239838.1

SUCC transport
1. Succinate transport via ABC system
   ATP [cytosol] + H2O [cytosol] + Succinate [extracellular space] => ADP [cytosol] + H+ [cytosol] + Phosphate [cytosol] + Succinate [cytosol]
   Genes: WP_051958112.1

Lipopolysaccharide biosynthesis
1. DTDP-4-dehydrorhamnose reductase, EC 1.1.1.133
   DTDP-L-rhamnose + NADP+ <=> DTDP-4-dehydro-6-deoxy-L-mannose + H+ + NADPH  (cytosol)

Glycine, serine, alanine, and threonine metabolism
1. Threonine aldolase, EC 4.1.2.5
   L-Threonine => Acetaldehyde + Glycine  (cytosol)
   Genes: WP_051958188.1

UREA CYCLE
1. Urease, EC 3.5.1.5
   2 H+ + H2O + Urea => CO2 + 2 Ammonium  (cytosol)
   Genes: (WP_035235687.1 and WP_035235689.1 and WP_035235690.1) or (WP_035235683.1 and WP_035235685.1 and WP_035235687.1 and WP_035235689.1 and WP_035235690.1 and WP_035235692.1 and WP_035235801.1)

Transport, ABC system
1. Urea transport via ABC system (periplasm)
   ATP [cytosol] + H2O [cytosol] + Urea [periplasm] => ADP [cytosol] + H+ [cytosol] + Phosphate [cytosol] + Urea [cytosol]
   Genes: WP_035235693.1 and WP_035235694.1 and WP_035235695.1 and WP_051957730.1 and WP_084691661.1